Heme O biosynthesis in Corynebacterium testudinoris

Class: Porphyrin-containing compound metabolism. Proteins placed by automatic annotation (unreviewed entries).

Sub-pathway: heme O from protoheme
Step 1 of 1: heme o synthase (EC 2.5.1.141). Genes: ctaB (CTEST_07050, A0A0G3HCF5)
  heme b + (2E,6E)-farnesyl diphosphate + H2O = Fe(II)-heme o + diphosphate [RHEA:28070]
